Heparin biosynthesis in Anopheles sinensis

Class: Glycan metabolism. Proteins placed by automatic annotation (unreviewed entries).

Member: heparosan-N-sulfate-glucuronate 5-epimerase (EC 5.1.3.17). Genes: ASIC015068 (A0A084W9V7)
  [heparosan-N-sulfate](n) = [heparan-N-sulfate](n) [RHEA:20197]
Other members. Genes: ASIC018690 (A0A084WKB2)
